MapMan bin: Chromatin organisation > nucleosome remodeling > ISWI chromatin remodeling complexes > shared ATPase component (CHR11/CHR17)
Species: Brassica oleracea
Database: MapMan bin assignment (PLAZA 5.0)
Identifier: 12.4.2.1
Parent bin: Chromatin organisation > nucleosome remodeling > ISWI chromatin remodeling complexes

Genes assigned to this bin (3):
- BolC1t05624H
- BolC5t34741H
- BolC9t58653H
